A KEGG organism pathway
Organism: Halothermothrix orenii (Prokaryotes > Bacteria > Clostridia > Halothermothrix)
Genes are placed on KEGG's reference pathway by orthology. The organism may not use every step.

Reaction sequence 1
1. D-Fructose 6-phosphate <=> D-Mannose 6-phosphate. D-Mannose 6-phosphate <=> D-Fructose 6-phosphate (R00772, EC 5.3.1.8). Catalysed by mannose-6-phosphate isomerase: Hore_21530; glucose/mannose-6-phosphate isomerase: Hore_22730.
2. D-Mannose 6-phosphate <=> D-Mannose 1-phosphate (R01818, EC 5.4.2.8). Catalysed by mannose-1-phosphate guanylyltransferase / phosphomannomutase: Hore_15980.
3. D-Mannose 1-phosphate => GDP-mannose. GTP + D-Mannose 1-phosphate <=> Diphosphate + GDP-mannose (R00885, EC 2.7.7.13). Catalysed by mannose-1-phosphate guanylyltransferase: Hore_22860; mannose-1-phosphate guanylyltransferase / phosphomannomutase: Hore_15980.

Further reactions
  D-Fructose => D-Fructose 6-phosphate. ATP + D-Fructose <=> ADP + D-Fructose 6-phosphate (R00760, EC 2.7.1.4). Catalysed by fructokinase: Hore_19960.
  D-Fructose 6-phosphate => D-Fructose 1,6-bisphosphate. ATP + D-Fructose 6-phosphate <=> ADP + D-Fructose 1,6-bisphosphate (R00756, EC 2.7.1.11). Catalysed by 6-phosphofructokinase 1: Hore_03210.
  D-Fructose 1,6-bisphosphate => D-Fructose 6-phosphate. D-Fructose 1,6-bisphosphate + H2O <=> D-Fructose 6-phosphate + Orthophosphate (R00762, EC 3.1.3.11). Catalysed by fructose-1,6-bisphosphatase II: Hore_12700.
  D-Fructose 1,6-bisphosphate <=> D-Glyceraldehyde 3-phosphate. D-Fructose 1,6-bisphosphate <=> Glycerone phosphate + D-Glyceraldehyde 3-phosphate (R01068, EC 4.1.2.13). Catalysed by fructose-bisphosphate aldolase, class II: Hore_18020.
  D-Glyceraldehyde 3-phosphate <=> Glycerone phosphate (R01015, EC 5.3.1.1). Catalysed by triosephosphate isomerase (TIM): Hore_15810.
  D-Fructose 1-phosphate <=> Glycerone phosphate + D-Glyceraldehyde (R02568, EC 4.1.2.13). Catalysed by fructose-bisphosphate aldolase, class II: Hore_18020.
  L-Rhamnulose => L-Rhamnulose 1-phosphate. ATP + L-Rhamnulose <=> ADP + L-Rhamnulose 1-phosphate (R03014, EC 2.7.1.5). Catalysed by rhamnulokinase: Hore_09600.
  alpha-D-Glucose <=> D-Fructose (R00878, EC 5.3.1.5). Catalysed by xylose isomerase: Hore_19520, Hore_19530.
  L-Fucose <=> L-Fuculose (R03163, EC 5.3.1.25, 5.3.1.3). Catalysed by L-fucose/D-arabinose isomerase: Hore_09570.
  L-Fuculose 1-phosphate => (S)-Lactaldehyde + Glycerone phosphate. L-Fuculose 1-phosphate <=> Glycerone phosphate + (S)-Lactaldehyde (R02262, EC 4.1.2.17). Catalysed by L-fuculose-phosphate aldolase: Hore_09610, Hore_18470.
  D-Allose 6-phosphate <=> D-Allulose 6-phosphate (R09030, EC 5.3.1.6). Catalysed by ribose 5-phosphate isomerase B: Hore_17930, Hore_03270.

The pathway described above: Fructose and mannose metabolism - Halothermothrix orenii
KEGG pathway hor00051
Class: Metabolism > Carbohydrate metabolism

Modules complete in this genome
  GDP-Man biosynthesis, Fru-6P => GDP-Man (M01000)
